Pathway: Ether lipid metabolism - Proteus sp. CD3
KEGG pathway prot00565
Organism: Proteus sp. CD3 (Prokaryotes > Bacteria > Enterobacteria > Proteus)
The steps and any description are KEGG's general ones. This genome's genes are matched to them by orthology.
Class: Metabolism > Lipid metabolism

Reactions:
  O-1-Alk-1-enyl-2-acyl-sn-glycero-3-phosphoethanolamine => 1-(1-Alkenyl)-sn-glycero-3-phosphoethanolamine. O-1-Alk-1-enyl-2-acyl-sn-glycero-3-phosphoethanolamine + H2O <=> 1-(1-Alkenyl)-sn-glycero-3-phosphoethanolamine + Carboxylate (R07379, EC 3.1.1.4). Catalysed by phospholipase A1/A2: BTA34_17965.
  1-Radyl-2-acyl-sn-glycero-3-phosphocholine => 1-Organyl-2-lyso-sn-glycero-3-phosphocholine. 1-Radyl-2-acyl-sn-glycero-3-phosphocholine + H2O <=> 1-Organyl-2-lyso-sn-glycero-3-phosphocholine + Carboxylate (R07387, EC 3.1.1.4). Catalysed by phospholipase A1/A2: BTA34_17965.
